Glycolate biosynthesis in Cohaesibacter celericrescens

Class: Organic acid metabolism. Proteins placed by automatic annotation (unreviewed entries).

Sub-pathway: glycolate from 2-phosphoglycolate
Step 1 of 1: phosphoglycolate phosphatase (EC 3.1.3.18). Genes: gph (C0081_11885, A0A2N5XQH3)
  2-phosphoglycolate + H2O = glycolate + phosphate [RHEA:14369]
